Organism: Capsulimonas corticalis AX-7, genome GCF_003574315.2 (Other_Bacteria); 9 of 10 orthologous groups of one pathway present.

- PyrB, Asparta (COG0540; Hte carbamoyltransferase, catalytic subunit): D5261_RS24975 (WP_119319419.1, 312 aa)
- AllB, Dihydroorotase (COG0044; EC 3.5.2.3): D5261_RS24965 (WP_218025478.1, 420 aa)
- PyrD, Dihydroorotate dehydrogenase (COG0167; EC 1.3.5.2): D5261_RS19800 (WP_119324104.1, 303 aa)
- PyrE, Orotate phosphoribosyltransferase (COG0461; EC 2.4.2.10): D5261_RS14060 (WP_119320687.1, 198 aa)
- PyrF, Orotidine-5'-phosphate decarboxylase (COG0284; EC 4.1.1.23): D5261_RS17675 (WP_119322284.1, 247 aa)
- Adk, Adenylate kinase (COG0563; EC 2.7.4.3): D5261_RS00975 (WP_218025512.1, 180 aa), D5261_RS14395 (WP_119320623.1, 189 aa), D5261_RS17135 (WP_165864326.1, 212 aa), D5261_RS23820 (WP_119319626.1, 203 aa)
- PyrH, Uridylate kinase (COG0528; EC 2.7.4.22): D5261_RS19165 (WP_119323212.1, 248 aa)
- Ndk, Nucleoside diphosphate kinase (COG0105; EC 2.7.4.6): D5261_RS29680 (WP_119322845.1, 132 aa)
- PyrG, CTP synthase (UTP-ammonia lyase) (COG0504; EC 6.3.4.2): D5261_RS05905 (WP_119321130.1, 581 aa)
Not found in this genome: PyrC (COG0418)

Pathway or system: Pyrimidine biosynthesis.
